Organism: Tarenaya hassleriana
Source: MapMan bin assignment (PLAZA 5.0)

Genes assigned to this bin (51):
THA.LOC104798615, THA.LOC104800453, THA.LOC104803383, THA.LOC104803631, THA.LOC104803980, THA.LOC104804466, THA.LOC104804983, THA.LOC104805515, THA.LOC104805812, THA.LOC104805996, THA.LOC104807059, THA.LOC104807719, THA.LOC104807967, THA.LOC104809269, THA.LOC104809270, THA.LOC104809691, THA.LOC104810076, THA.LOC104810282, THA.LOC104810571, THA.LOC104811103, THA.LOC104812535, THA.LOC104812733, THA.LOC104813623, THA.LOC104813624, THA.LOC104814057,
THA.LOC104816859, THA.LOC104817818, THA.LOC104818159, THA.LOC104818632, THA.LOC104819144, THA.LOC104820492, THA.LOC104820828, THA.LOC104821379, THA.LOC104822749, THA.LOC104822832, THA.LOC104822862, THA.LOC104823886, THA.LOC104823887, THA.LOC104823888, THA.LOC104824021, THA.LOC104825342, THA.LOC104825401, THA.LOC104825530, THA.LOC104825531, THA.LOC104826170, THA.LOC104826171, THA.LOC104826173, THA.LOC104827226, THA.LOC104827384, THA.LOC109116832,
THA.LOC109117050

MapMan bin: Enzyme classification > EC_2 transferases > EC_2.3 acyltransferase
Identifier: 50.2.3
Parent bin: Enzyme classification > EC_2 transferases
